One subsystem of EMBL GEMs Marinobacter salinus Hb8, a genome-scale metabolic model of Marinobacter salinus Hb8: 3 reactions and 6 genes.
The model file names no subsystems; reactions are grouped by the subsystem or pathway that their identifiers have in BiGG, VMH, KEGG or MetaCyc, so a group may be only a fragment of its pathway.

- FAD + Glycerol 3-phosphate => Dihydroxyacetone phosphate + FADH2 in the cytosol. Glycerol-3-phosphate dehydrogenase (FAD) (EC 1.1.99.5), encoded by WP_070966156.1 or WP_070967396.1.
- Acetoacetate + Succinyl-CoA => Acetoacetyl-CoA + Succinate in the cytosol. 3-oxoacid CoA-transferase (Succinyl-CoA: acetoacetate) (EC 2.8.3.5), encoded by WP_070967544.1 or WP_070969507.1 or WP_070973589.1 or (WP_070967544.1 and WP_070973589.1).
- CoA + Pyruvate + Ferredoxin (oxidized form 4:2) => Acetyl-CoA + CO2 + H+ + Ferredoxin (reduced form 4:2) in the cytosol. Pyruvate synthase, encoded by WP_070972691.1.

Subsystem: Central Metabolism